# Tryptophan metabolism - Methanothermobacter tenebrarum
KEGG pathway mtee00380
Organism: Methanothermobacter tenebrarum (Prokaryotes > Archaea > Methanobacteriota > Methanothermobacter)
Genes are placed on KEGG's reference pathway by orthology. The organism may not use every step.
Class: Metabolism > Amino acid metabolism

## Reactions
  2-Oxoadipate => Glutaryl-CoA. 2-Oxoadipate + CoA + NAD+ <=> Glutaryl-CoA + CO2 + NADH + H+ (R01933, EC 1.2.1.-). Catalysed by dihydrolipoyl dehydrogenase: MTTB_13940.
  Acetoacetyl-CoA => Acetyl-CoA. 2 Acetyl-CoA <=> CoA + Acetoacetyl-CoA (R00238, EC 2.3.1.9). Catalysed by acetyl-CoA C-acetyltransferase: MTTB_05890.
